Organism: Constantimarinum furrinae ALE3EI, genome GCF_014295415.1 (Bacteroidota); 5 of 8 orthologous groups of one pathway present.

- PdxB, 4-phosphoerythronate dehydrogenase (COG1052; EC 1.1.1.290): ALE3EI_RS12805 (WP_186989278.1, 329 aa)
- dxs, Deoxyxylulose-5-phosphate synthase (COG1154; EC 2.2.1.7): ALE3EI_RS05800 (WP_186991846.1, 591 aa)
- pdxA, 4-hydroxy-L-threonine phosphate dehydrogenase PdxA (COG1995; EC 1.1.1.262): ALE3EI_RS04825 (WP_186991422.1, 358 aa)
- pdxJ, Pyridoxine 5'-phosphate synthase PdxJ (COG0854; EC 2.6.99.2): ALE3EI_RS06535 (WP_186992124.1, 237 aa)
- pdxH, Pyridoxine/pyridoxamine 5'-phosphate oxidase (COG0259; EC 1.4.3.5): ALE3EI_RS11690 (WP_186988868.1, 214 aa)
Not found in this genome: pdxK (COG2240), SNZ1 (COG0214), SNZ2 (COG0311)

Pathway or system: Pyridoxal phosphate biosynthesis.
